Murein Recycling in Chitinophaga costaii A37T2
Subsystem of EMBL GEMs Chitinophaga costaii A37T2, a genome-scale metabolic model of Chitinophaga costaii A37T2. It holds 27 reactions and 12 genes.
The model file names no subsystems; reactions are grouped by the subsystem or pathway that their identifiers have in BiGG, VMH, KEGG or MetaCyc, so a group may be only a fragment of its pathway.

reaction | equation | compartment | EC | gene rule | PMID
D alanine D alanine dipeptidase | D-Alanyl-D-alanine + H2O => 2 D-Alanine | periplasm | 3.4.13.22 | - | -
Murein D,D-endopeptidase (murein5px4p) (periplasm) | H2O + Two disacharide linked murein units, pentapeptide crosslinked tetrapeptide (A2pm->D-ala) (middle of chain) => Two linked disacharide pentapeptide and tetrapeptide murein units (uncrosslinked, middle of chain) | periplasm | - | WP_089709099.1 | -
Murein D,D-endopeptidase (murein4px4px4p) (periplasm) | H2O + Three disacharide linked murein units (tetrapeptide crosslinked tetrapeptide (A2pm->D-ala) & tetrapeptide corsslinked tetrapeptide (A2pm->D-ala)) (middle of chain) => Three disacharide linked murein units (tetrapeptide crosslinked tetrapeptide (A2pm->D-ala), one uncrosslinked tetrapaptide) (middle of chain) | periplasm | - | WP_089709099.1 | -
Murein lytic transglycosylase (murein4px4p4p) (periplasm) | Three disacharide linked murein units (tetrapeptide crosslinked tetrapeptide (A2pm->D-ala), one uncrosslinked tetrapaptide) (middle of chain) => N-Acetyl-D-glucosamine(anhydrous)N-Acetylmuramyl-tetrapeptide + Two disacharide linked murein units, tetrapeptide corsslinked tetrapeptide (A2pm->D-ala) (middle of chain) | periplasm | - | WP_089713613.1 | -
GlcNAc-anhMurNAc tetrapeptide transport in via proton symport (periplasm) | N-Acetyl-D-glucosamine(anhydrous)N-Acetylmuramyl-tetrapeptide [periplasm] + H+ [periplasm] => N-Acetyl-D-glucosamine(anhydrous)N-Acetylmuramyl-tetrapeptide [cytosol] + H+ [cytosol] | several | - | - | -
N-Acetyl-D-glucosamine(anhydrous)N-Acetylmuramyl-tetrapeptide amidase | N-Acetyl-D-glucosamine(anhydrous)N-Acetylmuramyl-tetrapeptide + H2O => L-alanine-D-glutamate-meso-2,6-diaminoheptanedioate-D-alanine + N-Acetyl-D-glucosamine(anhydrous)N-Acetylmuramic acid | cytosol | - | WP_089712287.1 | -
Tetrapeptide L,D-carboxypeptidase | L-alanine-D-glutamate-meso-2,6-diaminoheptanedioate-D-alanine + H2O => L-alanine-D-glutamate-meso-2,6-diaminoheptanedioate + D-Alanine | cytosol | - | WP_089710519.1 | -
UDP-N-acetylmuramate:L-alanyl-gamma-D-glutamyl-meso-diaminopimelate ligase | L-alanine-D-glutamate-meso-2,6-diaminoheptanedioate + ATP + UDP-N-acetylmuramate => ADP + H+ + Phosphate + UDP-N-acetylmuramoyl-L-alanyl-D-gamma-glutamyl-meso-2,6-diaminopimelate | cytosol | - | WP_089714960.1 | -
UDP-N-acetylmuramate:L-alanyl-gamma-D-glutamyl-meso-diaminopimelate-D-alanine ligase | L-alanine-D-glutamate-meso-2,6-diaminoheptanedioate-D-alanine + ATP + UDP-N-acetylmuramate => ADP + H+ + Phosphate + UDP-N-acetylmuramoyl-L-alanyl-D-gamma-glutamyl-meso-2,6-diaminopimelate-D-alanine | cytosol | - | WP_089714960.1 | -
UDP-N-acetylmuramoyl-L-alanyl-D-gamma-glutamyl-meso-2,6-diaminopimelate-D-alanine L,D-carboxypeptidase | H2O + UDP-N-acetylmuramoyl-L-alanyl-D-gamma-glutamyl-meso-2,6-diaminopimelate-D-alanine => D-Alanine + UDP-N-acetylmuramoyl-L-alanyl-D-gamma-glutamyl-meso-2,6-diaminopimelate | cytosol | - | WP_089710519.1 | -
N-Acetyl-D-glucosamine(anhydrous)N-Acetylmuramyl beta -1,4-N-acetylglucosaminidase | N-Acetyl-D-glucosamine(anhydrous)N-Acetylmuramic acid + H2O => N-Acetyl-D-glucosamine + 1,6-anhydrous-N-Acetylmuramate | cytosol | - | WP_089709071.1 | -
N-acetylglucosamine kinase | N-Acetyl-D-glucosamine + ATP => N-Acetyl-D-glucosamine 6-phosphate + ADP + H+ | cytosol | 2.7.1.59 | - | -
1,6-anhydrous-N-Acetylmuramate kinase | 1,6-anhydrous-N-Acetylmuramate + ATP + H2O => N-acetylmuramate 6-phosphate + ADP + H+ | cytosol | - | WP_089715501.1 | -
N-Acetyl-D-glucosamine(anhydrous)N-Acetylmuramyl-tetrapeptide L,D-carboxypeptidase | N-Acetyl-D-glucosamine(anhydrous)N-Acetylmuramyl-tetrapeptide + H2O => D-Alanine + N-Acetyl-D-glucosamine(anhydrous)N-Acetylmuramyl-tripeptide | cytosol | - | WP_089710519.1 | -
N-Acetyl-D-glucosamine(anhydrous)N-Acetylmuramyl-tripeptide amidase | N-Acetyl-D-glucosamine(anhydrous)N-Acetylmuramyl-tripeptide + H2O => L-alanine-D-glutamate-meso-2,6-diaminoheptanedioate + N-Acetyl-D-glucosamine(anhydrous)N-Acetylmuramic acid | cytosol | - | WP_089712287.1 | -
N-Acetyl-D-glucosamine(anhydrous)N-Acetylmuramyl-tripeptide beta -1,4-N-acetylglucosaminidase | N-Acetyl-D-glucosamine(anhydrous)N-Acetylmuramyl-tripeptide + H2O => N-Acetyl-D-glucosamine + 1,6-anhydrous-N-Acetylmuramyl-tripeptide | cytosol | - | WP_089709071.1 | -
Anhydrous-N-Acetylmuramyl-tripeptide amidase | 1,6-anhydrous-N-Acetylmuramyl-tripeptide + H2O => L-alanine-D-glutamate-meso-2,6-diaminoheptanedioate + 1,6-anhydrous-N-Acetylmuramate | cytosol | - | WP_089712287.1 | -
N-Acetyl-D-glucosamine(anhydrous)N-Acetylmuramyl-tetrapeptide beta -1,4-N-acetylglucosaminidase | N-Acetyl-D-glucosamine(anhydrous)N-Acetylmuramyl-tetrapeptide + H2O => N-Acetyl-D-glucosamine + 1,6-anhydrous-N-Acetylmuramyl-tetrapeptide | cytosol | - | WP_089709071.1 | -
Anhydrous-N-Acetylmuramyl-tetrapeptide amidase | 1,6-anhydrous-N-Acetylmuramyl-tetrapeptide + H2O => L-alanine-D-glutamate-meso-2,6-diaminoheptanedioate-D-alanine + 1,6-anhydrous-N-Acetylmuramate | cytosol | - | WP_089712287.1 | -
Anhydrous-N-Acetylmuramyl-tetrapeptide L,D-carboxypeptidase | 1,6-anhydrous-N-Acetylmuramyl-tetrapeptide + H2O => D-Alanine + 1,6-anhydrous-N-Acetylmuramyl-tripeptide | cytosol | - | WP_089710519.1 | -
Murein D,D-endopeptidase (murein4px4p) (periplasm) | H2O + Two disacharide linked murein units, tetrapeptide corsslinked tetrapeptide (A2pm->D-ala) (middle of chain) => Two linked disacharide tetrapeptide murein units (uncrosslinked, middle of chain) | periplasm | - | WP_089709099.1 | -
Murein lytic transglycosylase (murein4p4p) (periplasm) | Two linked disacharide tetrapeptide murein units (uncrosslinked, middle of chain) => 2 N-Acetyl-D-glucosamine(anhydrous)N-Acetylmuramyl-tetrapeptide | periplasm | - | WP_089713613.1 | -
Murein L,D-endopeptidase (murein3px3p) (periplasm) | H2O + Two disacharide linked murein units, tripeptide crosslinked tripeptide (A2pm->A2pm) (middle of chain) => Two linked disacharide tripeptide murein units (uncrosslinked, middle of chain) | periplasm | - | WP_089709245.1 or WP_089711326.1 or WP_089712088.1 or WP_089713049.1 or WP_089714849.1 | -
Murein lytic transglycosylase (murein3p3p) (periplasm) | Two linked disacharide tripeptide murein units (uncrosslinked, middle of chain) => 2 N-Acetyl-D-glucosamine(anhydrous)N-Acetylmuramyl-tripeptide | periplasm | - | WP_089713613.1 | -
GlcNAc-anhMurNAc tripeptide transport in via proton symport (periplasm) | N-Acetyl-D-glucosamine(anhydrous)N-Acetylmuramyl-tripeptide [periplasm] + H+ [periplasm] => N-Acetyl-D-glucosamine(anhydrous)N-Acetylmuramyl-tripeptide [cytosol] + H+ [cytosol] | several | - | - | -
Murein L,D-endopeptidase (murein5px3p) (periplasm) | H2O + Two disacharide linked murein units, pentapeptide corsslinked tripeptide (A2pm->A2pm) (middle of chain) => Two linked disacharide pentapeptide and tripeptide murein units (uncrosslinked, middle of chain) | periplasm | - | WP_089709245.1 or WP_089711326.1 or WP_089712088.1 or WP_089713049.1 or WP_089714849.1 | -
Murein lytic transglycosylase (murein4p3p) (periplasm) | Two linked disacharide tetrapeptide and tripeptide murein units (uncrosslinked, middle of chain) => N-Acetyl-D-glucosamine(anhydrous)N-Acetylmuramyl-tripeptide + N-Acetyl-D-glucosamine(anhydrous)N-Acetylmuramyl-tetrapeptide | periplasm | - | WP_089713613.1 | -